KBase model GCF_000017845.1: Vitamin B6 metabolism
Organism: Crocosphaera subtropica ATCC 51142
7 reactions and 7 genes.
The model file names no subsystems; reactions are grouped by the subsystem or pathway that their identifiers have in BiGG, VMH, KEGG or MetaCyc, so a group may be only a fragment of its pathway.

1. pyridoxine 5'-phosphate synthase, EC 2.6.99.2
   1-deoxy-D-xylulose5-phosphate + 3-Amino-2-oxopropyl phosphate => 2 H2O + Phosphate + H+ + Pyridoxine phosphate  (cytosol)
   Genes: CCE_RS15605

2. Pyridoxine 5-phosphate:oxygen oxidoreductase (deaminating), EC 1.4.3.5
   O2 + Pyridoxine phosphate => Pyridoxal phosphate + H2O2  (cytosol)
   Genes: CCE_RS03805 and CCE_RS03125

3. D-erythrose 4-phosphate:NAD+ oxidoreductase, EC 1.2.1.72
   H2O + NAD + D-Erythrose4-phosphate => NADH + 2 H+ + 4-Phosphoerythronate  (cytosol)
   Genes: CCE_RS17050

4. Pyridoxamine-5'-phosphate:oxygen oxidoreductase (deaminating), EC 1.4.3.5
   H2O + O2 + Pyridoxamine phosphate => NH3 + Pyridoxal phosphate + H2O2  (cytosol)
   Genes: CCE_RS03805 and CCE_RS03125

5. NAD-dependent threonine 4-phosphate dehydrogenase, EC 1.1.1.262
   NAD + 4-(Phosphonooxy)-threonine <=> NADH + H+ + 2-Amino-3-oxo-4-phosphonooxybutyrate  (cytosol)
   Genes: CCE_RS13195

6. O-Phospho-4-hydroxy-L-threonine phospho-lyase (adding water), EC 4.2.3.1
   H2O + 4-(Phosphonooxy)-threonine => Phosphate + 4-Hydroxy-L-threonine  (cytosol)
   Genes: CCE_RS11565 and CCE_RS06870

7. Pyridoxal 5-phosphate synthase
   L-Glutamine + Glyceraldehyde3-phosphate + D-Ribulose5-phosphate => 3 H2O + Phosphate + Pyridoxal phosphate + L-Glutamate + H+  (cytosol)

Genes: CCE_RS15605, CCE_RS17050, CCE_RS03805, CCE_RS03125, CCE_RS13195, CCE_RS11565, CCE_RS06870